One subsystem of Path2Models BMID000000141841, a genome-scale metabolic model of Burkholderia thailandensis (strain E264 / ATCC 700388 / DSM 13276 / CIP 106301): 25 reactions and 31 genes.
The model assigns no subsystems; reactions are grouped by the KEGG pathway of their KEGG reaction, so a group may be only a fragment of its pathway. Arrows are two-way because the pipeline did not curate directions.

reaction | equation | compartment | EC | gene rule | PMID
L-aspartate:NADP+ oxidoreductase (deaminating) | H(+) + H(+) + Iminoaspartate + NADPH <=> L-aspartate(1-) + NADP(+) | intracellular | 1.4.1.21 | BTH_RS07645 [BTH_II1494] or nadB [BTH_I0778] | -
L-aspartate:NAD+ oxidoreductase (deaminating) | H(+) + H(+) + NADH(2-) + Iminoaspartate <=> L-aspartate(1-) + NAD(+) | intracellular | 1.4.1.21 | BTH_RS07645 [BTH_II1494] or nadB [BTH_I0778] | -
L-aspartate:oxygen oxidoreductase | H(+) + hydrogen peroxide + Iminoaspartate <=> dioxygen + L-aspartate(1-) | intracellular | 1.4.3.16 | nadB [BTH_I0778] or BTH_RS07645 [BTH_II1494] or MetaCyc_GJMY_778_MONOMER | -
2,5-dihydroxypyridine:oxygen 5,6-oxidoreductase | H(+) + N-formylmaleamate <=> dioxygen + pyridine-2,5-diol | intracellular | 1.13.11.9 | - | -
6-hydroxy-3-succinoylpyridine hydrolase | 2 H(+) + 2 NADH(2-) + dioxygen + 4-(6-hydroxypyridin-3-yl)-4-oxobutanoate <=> 4-oxobutanoate + H2O + 2 NAD(+) + pyridine-2,5-diol | intracellular | 1.14.13.163, 3.7.1.- | - | -
Deamido-NAD+:L-glutamine amido-ligase (AMP-forming) | H2O + ATP + deamido-NAD(2-) + L-glutamine zwitterion <=> H(+) + diphosphate(3-) + AMP + NAD(+) + L-glutamate | intracellular | 6.3.1.5, 6.3.5.1 | BTH_RS16695 [BTH_I0882] or BTH_RS04755 [BTH_II0919] or nadE [BTH_II0886] or MetaCyc_GJMY_4262_MONOMER | -
deamido-NAD+:ammonia ligase (AMP-forming) | H(+) + diphosphate(3-) + AMP + NAD(+) <=> NH4(+) + ATP + deamido-NAD(2-) | intracellular | 6.3.1.5, 6.3.5.1 | nadE [BTH_II0886] or BTH_RS16695 [BTH_I0882] or BTH_RS04755 [BTH_II0919] or MetaCyc_GJMY_882_MONOMER or MetaCyc_GJMY_4229_MONOMER or MetaCyc_GJMY_4262_MONOMER | -
ATP:nicotinamide-nucleotide adenylyltransferase | H(+) + nicotinate beta-D-ribonucleotide + ATP <=> diphosphate(3-) + deamido-NAD(2-) | intracellular | 2.7.7.1, 2.7.7.18 | BTH_RS17360 [BTH_I1012] or MetaCyc_GJMY_1012_MONOMER | -
Nicotinate-nucleotide:pyrophosphate phosphoribosyltransferase (carboxylating) | 2 H(+) + 5-phosphoribosyl diphosphate + quinolinate(2-) <=> diphosphate(3-) + CO(2) + nicotinate beta-D-ribonucleotide | intracellular | 2.4.2.19 | nadC [BTH_I0777] or MetaCyc_GJMY_777_MONOMER | -
Nicotinate D-ribonucleotide phosphohydrolase | nicotinate beta-D-ribonucleotide + H2O <=> beta-D-ribosylnicotinate + phosphate | intracellular | 3.1.3.5 | surE [BTH_I2223] | -
Nicotinate D-ribonucleotide:diphosphate phosphoribosyltransferase | H(+) + nicotinate + 5-phosphoribosyl diphosphate <=> diphosphate(3-) + nicotinate beta-D-ribonucleotide | intracellular | 2.4.2.11 | BTH_RS15380 [BTH_I0625] or pncB [BTH_I1697] or MetaCyc_GJMY_625_MONOMER or MetaCyc_GJMY_1697_MONOMER | -
Nicotinamide-D-ribonucleotide amidohydrolase | H2O + beta-nicotinamide D-ribonucleotide <=> NH4(+) + nicotinate beta-D-ribonucleotide | intracellular | 3.5.1.42 | MetaCyc_GJMY_1186_MONOMER | -
Nicotinamide amidohydrolase | H2O + nicotinamide <=> NH4(+) + nicotinate | intracellular | 3.5.1.19 | pncA [BTH_I2143] or MetaCyc_GJMY_2144_MONOMER | -
maleamate amidohydrolase | H2O + maleamate <=> maleate(2-) + NH4(+) | intracellular | 3.5.1.107 | - | -
Maleate cis-trans-isomerase | fumarate(2-) <=> maleate(2-) | intracellular | 5.2.1.1 | - | -
ATP:nicotinamide-nucleotide adenylyltransferase | H(+) + ATP + beta-nicotinamide D-ribonucleotide <=> diphosphate(3-) + NAD(+) | intracellular | 2.7.7.1, 2.7.7.18 | BTH_RS17360 [BTH_I1012] | -
ATP:NAD+ 2'-phosphotransferase | H(+) + NADP(+) + ADP <=> ATP + NAD(+) | intracellular | 2.7.1.23 | BTH_RS18830 [BTH_I1301] or BTH_RS18605 [BTH_I1259] or BTH_RS18610 [BTH_I1260] or BTH_RS18615 [BTH_I1261] or MetaCyc_GJMY_1301_MONOMER | -
NADPH:NAD+ oxidoreductase | NADPH + NAD(+) <=> NADH(2-) + NADP(+) | intracellular | 1.6.1.1, 1.6.1.2 | BTH_RS18605 [BTH_I1259] or BTH_RS18610 [BTH_I1260] or BTH_RS18615 [BTH_I1261] or BTH_RS18830 [BTH_I1301] or MetaCyc_GJMY_1259_MONOMER or MetaCyc_GJMY_1260_MONOMER or MetaCyc_GJMY_1261_MONOMER | -
NADP+ 2'-phosphohydrolase | H2O + NADP(+) <=> NAD(+) + phosphate | intracellular | 3.1.3.- | - | -
NAD nucleosidase, mitochondrial | H2O + NAD(+) <=> H(+) + nicotinamide + ADP-D-ribose | intracellular | 3.2.2.5, 3.2.2.6, 3.5.1.- | - | -
Nicotinamide D-ribonucleotide phosphoribohydrolase | H2O + beta-nicotinamide D-ribonucleotide <=> H(+) + nicotinamide + D-ribose 5-phosphate | intracellular | 3.2.2.14 | - | -
NAD+ phosphohydrolase | H2O + NAD(+) <=> 2 H(+) + AMP + beta-nicotinamide D-ribonucleotide | intracellular | 3.6.1.22, 3.6.1.9, 6.5.1.2 | - | -
Nicotinamide ribonucleotide phosphohydrolase | H2O + beta-nicotinamide D-ribonucleotide <=> beta-nicotinamide D-riboside + phosphate | intracellular | 3.1.3.5 | surE [BTH_I2223] | -
glycerone phosphate:iminosuccinate alkyltransferase (cyclizing) | Iminoaspartate + glycerone phosphate <=> 2 H2O + quinolinate(2-) + phosphate | intracellular | 2.5.1.72 | nadA [BTH_I0776] or MetaCyc_GJMY_776_MONOMER | -
N-formylmaleamic acid amidohydrolase | H2O + N-formylmaleamate <=> H(+) + formate + maleamate | intracellular | 3.5.1.106 | - | -

Subsystem: Nicotinate and nicotinamide metabolism